MapMan bin: RNA processing > RNA surveillance > mRNA deadenylation-dependent decay
Species: Sorghum bicolor
Database: MapMan bin assignment (PLAZA 5.0)
Identifier: 16.4.2
Parent bin: RNA processing > RNA surveillance
Child terms with annotated genes: RNA processing > RNA surveillance > mRNA deadenylation-dependent decay > mRNA deadenylation (11); RNA processing > RNA surveillance > mRNA deadenylation-dependent decay > mRNA decapping complex (6); RNA processing > RNA surveillance > mRNA deadenylation-dependent decay > exoribonuclease (XRN4) (1); RNA processing > RNA surveillance > mRNA deadenylation-dependent decay > XRN4-exoribonuclease cofactor (LARP1) (1); RNA processing > RNA surveillance > mRNA deadenylation-dependent decay > mRNA decay factor (PAT1) (4); RNA processing > RNA surveillance > mRNA deadenylation-dependent decay > mRNA helicase (DHH1/DDX6) (2); RNA processing > RNA surveillance > mRNA deadenylation-dependent decay > exoribonuclease (SOV) (1)

RNA processing > RNA surveillance > mRNA deadenylation-dependent decay > mRNA deadenylation (11):
LOC110429916 LOC110429948 LOC110430397 LOC8058085 LOC8059223 LOC8064155 LOC8066931 LOC8073560 LOC8081424 LOC8081555 LOC8081948

RNA processing > RNA surveillance > mRNA deadenylation-dependent decay > mRNA decapping complex (6):
- LOC110429749 (mRNA-decapping enzyme-like protein)
- LOC8065107 (mRNA-decapping enzyme subunit 2)
- LOC8071761 (enhancer of mRNA-decapping protein 4)
- LOC8080187 (mRNA-decapping enzyme-like protein)
- LOC8081821 (mRNA-decapping enzyme-like protein)
- Sobic.005G041150

RNA processing > RNA surveillance > mRNA deadenylation-dependent decay > exoribonuclease (XRN4) (1):
LOC8061178

RNA processing > RNA surveillance > mRNA deadenylation-dependent decay > XRN4-exoribonuclease cofactor (LARP1) (1):
- LOC8074507 (la-related protein 1A)

RNA processing > RNA surveillance > mRNA deadenylation-dependent decay > mRNA decay factor (PAT1) (4):
Sobic.003G011300, LOC8077763, LOC8067493, LOC8072123

RNA processing > RNA surveillance > mRNA deadenylation-dependent decay > mRNA helicase (DHH1/DDX6) (2):
LOC8067078, LOC8067077

RNA processing > RNA surveillance > mRNA deadenylation-dependent decay > exoribonuclease (SOV) (1):
LOC8066219
